# Vancomycin resistance - Aminirod propionatiphilus
KEGG pathway aprp01502
Organism: Aminirod propionatiphilus (Prokaryotes > Bacteria > Synergistota > Aminirod)
Projected from a reference pathway through KEGG orthologs, so not all of it need apply to this organism.
Class: Human Diseases > Drug resistance: antimicrobial

Genes
KIH16_01940: D-alanine--D-alanine ligase [K01921; EC 6.3.2.4]
KIH16_01945: ATP-grasp domain-containing protein [K01921; EC 6.3.2.4]
KIH16_09315: D-alanine--D-alanine ligase [K01921; EC 6.3.2.4]
alr (KIH16_05085): (GenBank) alanine racemase [K01775; EC 5.1.1.1]
KIH16_06540: UDP-N-acetylmuramoyl-tripeptide--D-alanyl-D-alanine ligase [K01929; EC 6.3.2.10]
KIH16_06545: phospho-N-acetylmuramoyl-pentapeptide-transferase [K01000; EC 2.7.8.13]
KIH16_06560: UDP-N-acetylglucosamine--N-acetylmuramyl-(pentapeptide) pyrophosphoryl-undecaprenol N-acetylglucosamine transferase [K02563; EC 2.4.1.227]
